Homologous recombination - Streptomyces xanthophaeus
KEGG pathway sxt03440
Organism: Streptomyces xanthophaeus (Prokaryotes > Bacteria > Actinomycetota > Streptomyces)
Projected from a reference pathway through KEGG orthologs, so not all of it need apply to this organism.
Class: Genetic Information Processing > Replication and repair

[Genes]
ssb1 (KPP03845_102875): Single-stranded DNA-binding protein 1 [K03111]
ssb2 (KPP03845_103891): Single-stranded DNA-binding protein 2 [K03111]
recF (KPP03845_103863): DNA replication and repair protein RecF [K03629]
recO (KPP03845_102675): DNA repair protein RecO [K03584]
recR (KPP03845_103659): Recombination protein RecR [K06187]
recA (KPP03845_105467): Protein RecA [K03553]
polA_1 (KPP03845_102203): DNA polymerase I [K02335; EC 2.7.7.7]
ruvA (KPP03845_101756): Holliday junction ATP-dependent DNA helicase RuvA [K03550]
ruvB (KPP03845_101755): Holliday junction ATP-dependent DNA helicase RuvB [K03551; EC 5.6.2.4]
ruvC (KPP03845_101757): Crossover junction endodeoxyribonuclease RuvC [K01159; EC 3.1.21.10]
recG (KPP03845_105310): ATP-dependent DNA helicase RecG [K03655; EC 5.6.2.4]
recD2_2 (KPP03845_102908): ATP-dependent RecD-like DNA helicase [K03581; EC 3.1.11.5]
dnaE1 (KPP03845_102297): DNA polymerase III subunit alpha [K02337; EC 2.7.7.7]
griR (KPP03845_103865): Beta sliding clamp GriR [K02338; EC 2.7.7.7]
dnaX_2 (KPP03845_104020): DNA polymerase III subunit gamma/tau [K02343; EC 2.7.7.7]
KPP03845_102710: hypothetical protein [K02340; EC 2.7.7.7]
dnaX_1 (KPP03845_103566): DNA polymerase III subunit gamma/tau [K02341; EC 2.7.7.7]
polC_2 (KPP03845_102078): DNA polymerase III PolC-type [K02342; EC 2.7.7.7]
polC_3 (KPP03845_105738): DNA polymerase III PolC-type [K02342; EC 2.7.7.7]
polC_1 (KPP03845_101772): DNA polymerase III PolC-type [K02342; EC 2.7.7.7]
priA_1 (KPP03845_101711): putative primosomal protein N' [K04066; EC 5.6.2.4]
